Organism: Selaginella moellendorffii
Source: MapMan bin assignment (PLAZA 5.0)

Genes assigned to this bin (1):
- SMO364G0359

MapMan bin: Cell cycle organisation > cell cycle control > regulation > regulatory helicase (RTEL)
Identifier: 13.1.2.6
Parent bin: Cell cycle organisation > cell cycle control > regulation
